Organism: Beta vulgaris
Source: MapMan bin assignment (PLAZA 5.0)

Genes assigned to this bin (1):
- EL10Ac2g04434

MapMan bin: Phytohormone action > auxin > transport > polar auxin transport > regulatory protein (BIG)
Identifier: 11.2.4.1.3
Parent bin: Phytohormone action > auxin > transport > polar auxin transport
